Target: IQGAP1
Organism: Homo sapiens
Evidence: text mining, prediction, high-throughput screens or automatic expansion of pathway diagrams; not curated as such by hand
Identifier: P46940
Protein name: Ras GTPase-activating-like protein IQGAP1

Text-mined or predicted regulation:
- LGR5 (Leucine-rich repeat-containing G protein-coupled receptor 5) acts on IQGAP1 [REACH; PMID 28739799, 29844449]
- MAPK10 (Mitogen-activated protein kinase 10) acts on IQGAP1 [NetworKIN; PMID 17570479]
- AR (Androgen receptor) regulates transcription of IQGAP1 [HTRIdb, ReMap, DoRothEA confidence D; PMID 20610535]
- ESR2 (Estrogen receptor beta) induces transcription of IQGAP1 [ExTRI; PMID 24550401]
- NFE2L2 (Nuclear factor erythroid 2-related factor 2) induces transcription of IQGAP1 [ExTRI; PMID 22793650]
- Transcription factors without a cited paper, each regulates transcription of IQGAP1: CDX2, FOXP1, GLYR1, KLF4, RELA, SRF, STAT5B, TCF4, ZHX1 [ReMap, DoRothEA confidence D]; CEBPA, E2F1, EGR1, ESR1, ETS1, FOS, FOXA1, GATA2, GATA3, HNF4A, SPI1, TFAP2C, TP53 [PAZAR, DoRothEA confidence D]; CTCF, STAT1 [ARACNe-GTEx, PAZAR, DoRothEA confidence D]; STAT3 [ENCODE-proximal]; ZNF217 [ARACNe-GTEx, ReMap, DoRothEA confidence C]
- Phosphorylation at Ser330 by MAPK10 [KEA; PMID 17570479]
- Phosphorylation at Ser1443 by LGR5 [REACH; PMID 28739799, 29844449]; EGFR [REACH; PMID 22182509]